Trehalose biosynthesis in Luteibacter rhizovicinus

Class: Glycan biosynthesis. Proteins placed by automatic annotation (unreviewed entries).

Member: alpha,alpha-trehalose-phosphate synthase (UDP-forming) (EC 2.4.1.15). Genes: EC912_104109 (A0A4R3YRM9)
  D-glucose 6-phosphate + UDP-alpha-D-glucose = alpha,alpha-trehalose 6-phosphate + UDP + H(+) [RHEA:18889]
Member: trehalose-phosphatase (EC 3.1.3.12). Genes: EC912_104110 (A0A4R3YM79)
  alpha,alpha-trehalose 6-phosphate + H2O = alpha,alpha-trehalose + phosphate [RHEA:23420]
Other members. Genes: EC912_101320 (A0A4R3YXG5)
